KDO(2)-lipid A biosynthesis in Kingella negevensis

Class: Glycolipid biosynthesis. Proteins placed by automatic annotation (unreviewed entries).

Other members. Genes: acpP (KEBURONENSIS_01432, A0A238TBF5)
